A KEGG organism pathway
Organism: Kaistella daneshvariae (Prokaryotes > Bacteria > Bacteroidota > Kaistella)
Genes are placed on KEGG's reference pathway by orthology. The organism may not use every step.
Only part of this genome's gene assignments is listed here.

[Reactions]
  2-Oxo-2,3-dihydrofuran-5-acetate => 3-Oxoadipate. 2-Oxo-2,3-dihydrofuran-5-acetate + H2O <=> 3-Oxoadipate (R02991, EC 3.1.1.24). Catalysed by 3-oxoadipate enol-lactonase: EIB71_10905.
  3-Oxoadipyl-CoA => Succinyl-CoA + Acetyl-CoA. Succinyl-CoA + Acetyl-CoA <=> CoA + 3-Oxoadipyl-CoA (R00829, EC 2.3.1.16, 2.3.1.174). Catalysed by acetyl-CoA acyltransferase: EIB71_11255; 3-oxoadipyl-CoA thiolase: EIB71_10910.
  3-Hydroxypimeloyl-CoA => 3-Oxopimeloyl-CoA. 3-Hydroxypimeloyl-CoA + NAD+ <=> 3-Oxopimeloyl-CoA + NADH + H+ (R05305, EC 1.1.1.35). Catalysed by 3-hydroxyacyl-CoA dehydrogenase: EIB71_11245.
  3-Oxopimeloyl-CoA => Glutaryl-CoA. 3-Oxopimeloyl-CoA + CoA <=> Glutaryl-CoA + Acetyl-CoA (R05586, EC 2.3.1.16). Catalysed by acetyl-CoA acyltransferase: EIB71_11255.
  Glutaryl-CoA => Crotonoyl-CoA. Glutaryl-CoA + Electron-transferring flavoprotein <=> Crotonoyl-CoA + Reduced electron-transferring flavoprotein + CO2 (R02488, EC 1.3.8.6). Catalysed by glutaryl-CoA dehydrogenase: EIB71_10185.
  (S)-3-Hydroxybutanoyl-CoA => Acetoacetyl-CoA. (S)-3-Hydroxybutanoyl-CoA + NADP+ <=> Acetoacetyl-CoA + NADPH + H+ (R01976, EC 1.1.1.157). Catalysed by 3-hydroxybutyryl-CoA dehydrogenase: EIB71_06665, EIB71_11390.
  Acetoacetyl-CoA => Acetyl-CoA. 2 Acetyl-CoA <=> CoA + Acetoacetyl-CoA (R00238, EC 2.3.1.16, 2.3.1.9). Catalysed by acetyl-CoA C-acetyltransferase: EIB71_11150; acetyl-CoA acyltransferase: EIB71_11255.

The pathway described above: Benzoate degradation - Kaistella daneshvariae
KEGG pathway kda00362
Class: Metabolism > Xenobiotics biodegradation and metabolism
